Organism: Cytospora leucostoma. Proteins placed by automatic annotation (unreviewed entries).

Member: glutamate synthase (NADH) (EC 1.4.1.14). Genes: VPNG_01122 (A0A423XL28)
  2 L-glutamate + NAD(+) = L-glutamine + 2-oxoglutarate + NADH + H(+) [RHEA:13753]

Pathway: nitrogen metabolism (energy metabolism) in Cytospora leucostoma.
